Organism: Coffea canephora
Source: MapMan bin assignment (PLAZA 5.0)

Genes assigned to this bin (1):
- Cc11_g06590

MapMan bin: Vesicle trafficking > post-Golgi trafficking > vesicle tethering > RAB5-RAB7-dependent pathway > MON1-CCZ1 RAB7 nucleotide exchange factor complex > component CCZ1
Identifier: 22.3.4.5.5.2
Parent bin: Vesicle trafficking > post-Golgi trafficking > vesicle tethering > RAB5-RAB7-dependent pathway > MON1-CCZ1 RAB7 nucleotide exchange factor complex
